Pathway: Arginine biosynthesis - Thermosynechococcus sp. NK55
KEGG pathway thn00220
Organism: Thermosynechococcus sp. NK55 (Prokaryotes > Bacteria > Cyanobacteriota > Thermosynechococcus)
Projected from a reference pathway through KEGG orthologs, so not all of it need apply to this organism.
Class: Metabolism > Amino acid metabolism

Ornithine-ammonia cycle (module M00978, complete in this genome):
1) Ammonia => L-Glutamine. ATP + L-Glutamate + Ammonia <=> ADP + Orthophosphate + L-Glutamine (R00253, EC 6.3.1.2). Catalysed by glutamine synthetase: glnA (NK55_04785).
2) L-Glutamine => Carbamoyl phosphate. 2 ATP + L-Glutamine + HCO3- + H2O <=> 2 ADP + Orthophosphate + L-Glutamate + Carbamoyl phosphate (R00575, EC 6.3.5.5). Catalysed by carbamoyl-phosphate synthase large subunit: carB (NK55_08940); carbamoyl-phosphate synthase small subunit: carA (NK55_10320).
3) Carbamoyl phosphate => L-Citrulline. Carbamoyl phosphate + L-Ornithine <=> Orthophosphate + L-Citrulline (R01398, EC 2.1.3.3). Catalysed by ornithine carbamoyltransferase: argF (NK55_01630).
4) L-Citrulline => N-(L-Arginino)succinate. ATP + L-Citrulline + L-Aspartate <=> AMP + Diphosphate + N-(L-Arginino)succinate (R01954, EC 6.3.4.5). Catalysed by argininosuccinate synthase: argG (NK55_10075).
5) N-(L-Arginino)succinate => L-Arginine. N-(L-Arginino)succinate <=> Fumarate + L-Arginine (R01086, EC 4.3.2.1). Catalysed by argininosuccinate lyase: argH (NK55_00240).
6) L-Arginine => CO2 + Ammonia. L-Arginine + 2 H2O <=> L-Ornithine + CO2 + 2 Ammonia (R13308, EC 3.5.3.27). Catalysed by arginine dihydrolase / ornithine cyclodeaminase: arcA (NK55_08695).

Ornithine biosynthesis, glutamate => ornithine (module M00028, complete in this genome):
1) L-Glutamate => N-Acetyl-L-glutamate. Acetyl-CoA + L-Glutamate <=> CoA + N-Acetyl-L-glutamate (R00259, EC 2.3.1.1). Catalysed by glutamate N-acetyltransferase / amino-acid N-acetyltransferase: argJ (NK55_06225).
2) N-Acetyl-L-glutamate => N-Acetyl-L-glutamate 5-phosphate. ATP + N-Acetyl-L-glutamate <=> ADP + N-Acetyl-L-glutamate 5-phosphate (R02649, EC 2.7.2.8). Catalysed by acetylglutamate kinase: argB (NK55_02490).
3) N-Acetyl-L-glutamate 5-phosphate => N-Acetyl-L-glutamate 5-semialdehyde. N-Acetyl-L-glutamate 5-semialdehyde + Orthophosphate + NADP+ <=> N-Acetyl-L-glutamate 5-phosphate + NADPH + H+ (R03443, EC 1.2.1.38). Catalysed by N-acetyl-gamma-glutamyl-phosphate reductase: argC (NK55_07720).
4) N-Acetyl-L-glutamate 5-semialdehyde => N-Acetylornithine. N-Acetylornithine + 2-Oxoglutarate <=> N-Acetyl-L-glutamate 5-semialdehyde + L-Glutamate (R02283, EC 2.6.1.11). Catalysed by acetylornithine/N-succinyldiaminopimelate aminotransferase: argD (NK55_03115).
5) N-Acetylornithine <=> L-Ornithine. N-Acetylornithine + L-Glutamate <=> L-Ornithine + N-Acetyl-L-glutamate (R02282, EC 2.3.1.35). Catalysed by glutamate N-acetyltransferase / amino-acid N-acetyltransferase: argJ.

Further reactions:
- L-Glutamine => Ammonia. L-Glutamine + H2O <=> L-Glutamate + Ammonia (R00256, EC 3.5.1.2, 6.3.5.5). Catalysed by glutaminase: glsA (NK55_11980); carbamoyl-phosphate synthase large subunit: carB; carbamoyl-phosphate synthase small subunit: carA; phosphoribosylformylglycinamidine synthase subunit PurQ / glutaminase: purQ (NK55_07580).
- Urea => Ammonia + HCO3-. Urea + 2 H2O <=> HCO3- + 2 Ammonia (R13420, EC 3.5.1.5). Catalysed by urease subunit alpha: ureC (NK55_09465); urease subunit beta: ureB (NK55_00415); urease subunit gamma: ureA (NK55_11465).
- 2-Oxoglutarate => L-Glutamate. L-Aspartate + 2-Oxoglutarate <=> Oxaloacetate + L-Glutamate (R00355, EC 2.6.1.1). Catalysed by aspartate aminotransferase: aspC (NK55_08815).

Modules complete in this genome:
- Ornithine biosynthesis, glutamate => ornithine (M00028)
- Arginine biosynthesis, ornithine => arginine (M00844)
- Ornithine-ammonia cycle (M00978)
